Transport, extracellular in Dokdonella koreensis DS 123
Subsystem of EMBL GEMs Dokdonella koreensis DS 123, a genome-scale metabolic model of Dokdonella koreensis DS 123. It holds 26 reactions and 11 genes.
The model file names no subsystems; reactions are grouped by the subsystem or pathway that their identifiers have in BiGG, VMH, KEGG or MetaCyc, so a group may be only a fragment of its pathway.

1. Acetaldehyde reversible transport
   Acetaldehyde [extracellular space] <=> Acetaldehyde [cytosol]
   Genes: none (spontaneous)

2. 2 oxoglutarate reversible transport via symport
   2-Oxoglutarate [extracellular space] + H+ [extracellular space] <=> 2-Oxoglutarate [cytosol] + H+ [cytosol]
   Genes: WP_067645317.1

3. L arganine reversible transport via proton symport
   L-Arginine [extracellular space] + H+ [extracellular space] => L-Arginine [cytosol] + H+ [cytosol]
   Genes: WP_067646615.1

4. ARGtiDF
   L-Arginine [extracellular space] <=> L-Arginine [cytosol]
   Genes: WP_083965300.1

5. Benzoate transport (diffusion)
   Benzoate [extracellular space] <=> Benzoate [cytosol]
   Genes: none (spontaneous)

6. Choline transport via proton symport
   Choline [extracellular space] + H+ [extracellular space] <=> Choline [cytosol] + H+ [cytosol]

7. CO2 transporter via diffusion
   CO2 [extracellular space] <=> CO2 [cytosol]
   Genes: none (spontaneous)

8. Deoxyadenosine transport in via proton symport
   Deoxyadenosine [extracellular space] + H+ [extracellular space] => Deoxyadenosine [cytosol] + H+ [cytosol]
   Genes: WP_067651718.1

9. Deoxycytidine transport in via proton symport
   Deoxycytidine [extracellular space] + H+ [extracellular space] => Deoxycytidine [cytosol] + H+ [cytosol]
   Genes: WP_067651718.1

10. D lactate transport via proton symport
   H+ [extracellular space] + D-Lactate [extracellular space] <=> H+ [cytosol] + D-Lactate [cytosol]

11. Deoxyuridine transport in via proton symport
   Deoxyuridine [extracellular space] + H+ [extracellular space] => Deoxyuridine [cytosol] + H+ [cytosol]
   Genes: WP_067651718.1

12. H2O transport via diffusion
   H2O [extracellular space] <=> H2O [cytosol]
   Genes: WP_067651221.1 (can also be spontaneous)

13. H2St
   Hydrogen sulfide [extracellular space] <=> Hydrogen sulfide [cytosol]
   Genes: none (spontaneous)

14. LYStiDF
   L-Lysine [extracellular space] <=> L-Lysine [cytosol]
   Genes: WP_083965300.1

15. Sodium proton antiporter  HNA is 11
   Sodium [cytosol] + H+ [extracellular space] => H+ [cytosol] + Sodium [extracellular space]
   Genes: WP_067646951.1 or WP_067648696.1

16. Ammonia reversible transport
   Ammonium [extracellular space] <=> Ammonium [cytosol]
   Genes: WP_083965261.1 (can also be spontaneous)

17. O2 transport  diffusion
   O2 [extracellular space] <=> O2 [cytosol]
   Genes: none (spontaneous)

18. Ornithine transport via diffusion
   Ornithine [extracellular space] <=> Ornithine [cytosol]
   Genes: WP_083965300.1

19. Phosphate reversible transport via symport
   H+ [extracellular space] + Phosphate [extracellular space] <=> H+ [cytosol] + Phosphate [cytosol]
   Genes: WP_067649249.1

20. Pyridoxine transport via diffusion
   Pyridoxine [extracellular space] <=> Pyridoxine [cytosol]

21. SO4t4 2
   2 Sodium [extracellular space] + Sulfate [extracellular space] => 2 Sodium [cytosol] + Sulfate [cytosol]
   Genes: WP_067651418.1

22. Spermidine transport out via proton antiport
   Spermidine [cytosol] + H+ [extracellular space] => H+ [cytosol] + Spermidine [extracellular space]
   Genes: WP_083965626.1

23. Uracil transport via facilated diffusion
   Uracil [extracellular space] <=> Uracil [cytosol]

24. Urea transport via facilitate diffusion
   Urea [extracellular space] <=> Urea [cytosol]

25. Uridine transport in via proton symport
   H+ [extracellular space] + Uridine [extracellular space] => H+ [cytosol] + Uridine [cytosol]
   Genes: WP_067651718.1

26. Xanthine reversible transport
   Xanthine [extracellular space] <=> Xanthine [cytosol]